One subsystem of AGORA2 Enterococcus gallinarum ERR2221362, a genome-scale metabolic model of Enterococcus gallinarum ERR2221362, version 2.01: 3 reactions and 3 genes.

1. Phosphoglycolate Phosphatase, EC 3.1.3.18
   2-phosphonatoglycolate(3-) + Water => glycolate + hydrogenphosphate  (cytosol)
   Genes: ERR2221362.contigs.RAST.CDS.742 or ERR2221362.contigs.RAST.CDS.3072

2. tartronate semialdehyde reductase irreversible
   2-Hydroxy-3-oxopropanoate + proton + Nicotinamide adenine dinucleotide - reduced => D-glycerate + Nicotinamide adenine dinucleotide  (cytosol)
   Genes: ERR2221362.contigs.RAST.CDS.2489

3. tartronate semialdehyde reductase, NADP, EC 1.1.1.60
   2-Hydroxy-3-oxopropanoate + proton + Nicotinamide adenine dinucleotide phosphate - reduced <=> D-glycerate + Nicotinamide adenine dinucleotide phosphate  (cytosol)
   Genes: ERR2221362.contigs.RAST.CDS.2489

Subsystem: Glyoxylate and dicarboxylate metabolism